EMBL GEMs Paracoccus versutus DSM 582: Threonine and Lysine Metabolism
Organism: Paracoccus versutus DSM 582
13 reactions and 19 genes.
The model file names no subsystems; reactions are grouped by the subsystem or pathway that their identifiers have in BiGG, VMH, KEGG or MetaCyc, so a group may be only a fragment of its pathway.

1. Aspartate kinase, EC 2.7.2.4
   L-Aspartate + ATP ⇌ 4-Phospho-L-aspartate + ADP  (cytosol)
   Genes: WP_036751790.1

2. Aspartate-semialdehyde dehydrogenase, EC 1.2.1.11
   L-Aspartate 4-semialdehyde + NADP+ + Phosphate ⇌ 4-Phospho-L-aspartate + H+ + NADPH  (cytosol)
   Genes: WP_036758613.1

3. L-allo-threonine dehydrogenase, EC 1.1.1.381
   L-Allo-threonine + NADP+ ⇌ L-2-Amino-3-oxobutanoate + H+ + NADPH  (cytosol)
   Genes: WP_036758249.1 or WP_036760370.1

4. Homoserine dehydrogenase (NADPH), EC 1.1.1.3
   L-Homoserine + NADP+ ⇌ L-Aspartate 4-semialdehyde + H+ + NADPH  (cytosol)
   Genes: WP_036756311.1

5. Dihydrodipicolinate synthase
   L-Aspartate 4-semialdehyde + Pyruvate → 2,3-Dihydrodipicolinate + H+ + 2 H2O  (cytosol)
   Genes: WP_036752225.1 or WP_036755253.1 or WP_036758003.1 or WP_036759529.1

6. Dihydrodipicolinate reductase (NADPH), EC 1.3.1.26
   2,3-Dihydrodipicolinate + H+ + NADPH → NADP+ + 2,3,4,5-Tetrahydrodipicolinate  (cytosol)
   Genes: WP_036753776.1

7. Tetrahydrodipicolinate succinylase, EC 2.3.1.117
   H2O + Succinyl-CoA + 2,3,4,5-Tetrahydrodipicolinate → CoA + N-Succinyl-2-L-amino-6-oxoheptanedioate  (cytosol)
   Genes: WP_036752038.1

8. Succinyldiaminopimelate transaminase, EC 2.6.1.17
   2-Oxoglutarate + N-Succinyl-LL-2,6-diaminoheptanedioate ⇌ L-Glutamate + N-Succinyl-2-L-amino-6-oxoheptanedioate  (cytosol)
   Genes: WP_036751530.1 or WP_036760748.1

9. Homoserine kinase, EC 2.7.1.39
   ATP + L-Homoserine → ADP + H+ + O-Phospho-L-homoserine  (cytosol)

10. Threonine synthase, EC 4.2.3.1
   H2O + O-Phospho-L-homoserine → Phosphate + L-Threonine  (cytosol)
   Genes: WP_036756878.1

11. Succinyl-diaminopimelate desuccinylase, EC 3.5.1.18
   H2O + N-Succinyl-LL-2,6-diaminoheptanedioate → LL-2,6-Diaminoheptanedioate + Succinate  (cytosol)
   Genes: WP_036756281.1 or WP_052096135.1

12. Diaminopimelate epimerase, EC 5.1.1.7
   LL-2,6-Diaminoheptanedioate ⇌ Meso-2,6-Diaminoheptanedioate  (cytosol)
   Genes: WP_036749975.1

13. Diaminopimelate decarboxylase, EC 4.1.1.20
   Meso-2,6-Diaminoheptanedioate + H+ → CO2 + L-Lysine  (cytosol)
   Genes: WP_036757932.1 or WP_036758395.1